Organism: Tomitella fengzijianii. Proteins placed by automatic annotation (unreviewed entries).

Sub-pathway: phosphatidylethanolamine from CDP-diacylglycerol
Step 2 of 2: phosphatidylserine decarboxylase (EC 4.1.1.65). Genes: psd (FO059_14725, A0A516X5J2)
  a 1,2-diacyl-sn-glycero-3-phospho-L-serine + H(+) = a 1,2-diacyl-sn-glycero-3-phosphoethanolamine + CO2 [RHEA:20828]

Pathway: phosphatidylethanolamine biosynthesis (phospholipid metabolism) in Tomitella fengzijianii.
